# RNA biosynthesis > RNA polymerase II-dependent transcription > transcription elongation > ELONGATOR transcription elongation complex > component ELP2

Organism: Vaccinium macrocarpon
Source: MapMan bin assignment (PLAZA 5.0)

Genes assigned to this bin (1):
- vmacro10604

Identifier: 15.3.5.2.2
Parent bin: RNA biosynthesis > RNA polymerase II-dependent transcription > transcription elongation > ELONGATOR transcription elongation complex
